Organism: Lachnellula cervina. Proteins placed by automatic annotation (unreviewed entries).

Sub-pathway: all-trans-phytoene from geranylgeranyl diphosphate
Step 1 of 1: 15-cis-phytoene synthase (EC 2.5.1.32); lycopene beta-cyclase (EC 5.5.1.19). Genes: LCER1_G005933 (A0A7D8UKU9)
  2 (2E,6E,10E)-geranylgeranyl diphosphate = 15-cis-phytoene + 2 diphosphate [RHEA:34475]
  gamma-carotene = all-trans-beta-carotene [RHEA:32239]
  all-trans-lycopene = gamma-carotene [RHEA:32219]

Pathway: phytoene biosynthesis (carotenoid biosynthesis) in Lachnellula cervina.
